MapMan bin: Protein degradation > peptide tagging
Species: Ostreococcus lucimarinus
Database: MapMan bin assignment (Mercator4 X4, Ensembl Plants 39)
Identifier: 19.4
Parent bin: Protein degradation
Child terms with annotated genes: Protein degradation > peptide tagging > Ubiquitin (UBQ)-anchor addition (ubiquitylation) (47); Protein degradation > peptide tagging > Small-Ubiquitin-like-Modifier (SUMO)-anchor modification (sumoylation) (7); Protein degradation > peptide tagging > Related-to-Ubiquitin (RUB/NEDD8)-anchor modification (neddylation) (15); Protein degradation > peptide tagging > Homologous-to-Ubiquitin (HUB)-anchor addition (1); Protein degradation > peptide tagging > Membrane-anchored-Ubiquitin (MUB)-anchor addition (2)

Protein degradation > peptide tagging > Ubiquitin (UBQ)-anchor addition (ubiquitylation) (47):
- CHR3501 (predicted protein)
- CHR3524 (predicted protein)
- OSTLU_10549 (hypothetical protein)
- OSTLU_12545 (hypothetical protein)
- OSTLU_14610 (predicted protein)
- OSTLU_15194 (hypothetical protein)
- OSTLU_16748 (predicted protein)
- OSTLU_26251 (predicted protein)
- OSTLU_26278 (predicted protein)
- OSTLU_26305 (predicted protein)
- OSTLU_26544 (hypothetical protein)
- OSTLU_26775 (predicted protein)
- OSTLU_26805 (predicted protein)
- OSTLU_26828 (predicted protein)
- OSTLU_27170 (predicted protein)
- OSTLU_28002 (predicted protein)
- OSTLU_28570 (hypothetical protein)
- OSTLU_28766 (predicted protein)
- OSTLU_29356 (hypothetical protein)
- OSTLU_29739 (predicted protein)
- OSTLU_30695 (predicted protein)
- OSTLU_31341 (hypothetical protein)
- OSTLU_31651 (hypothetical protein)
- OSTLU_32341 (hypothetical protein)
- OSTLU_33783 (predicted protein)
- OSTLU_34625 (predicted protein)
- OSTLU_34718 (predicted protein)
- OSTLU_34833 (predicted protein)
- OSTLU_35452 (hypothetical protein)
- OSTLU_36723 (predicted protein)
- OSTLU_38024 (predicted protein)
- OSTLU_38392 (hypothetical protein)
- OSTLU_38691 (hypothetical protein)
- OSTLU_39499 (predicted protein)
- OSTLU_41776 (predicted protein)
- OSTLU_41898 (predicted protein)
- OSTLU_43113 (hypothetical protein)
- OSTLU_44173 (hypothetical protein)
- OSTLU_45419 (hypothetical protein)
- OSTLU_49448 (hypothetical protein)
- OSTLU_50090 (hypothetical protein)
- OSTLU_52147 (predicted protein)
- OSTLU_8844 (hypothetical protein)
- OSTLU_89365 (predicted protein)
- OSTLU_93376 (predicted protein)
- OSTLU_9668 (hypothetical protein)
- Rbx1 (RING-box protein 1)

Protein degradation > peptide tagging > Small-Ubiquitin-like-Modifier (SUMO)-anchor modification (sumoylation) (7):
OSTLU_24651, OSTLU_42569, OSTLU_1406, OSTLU_28271, OSTLU_89603, OSTLU_7192, OSTLU_33350

Protein degradation > peptide tagging > Related-to-Ubiquitin (RUB/NEDD8)-anchor modification (neddylation) (15):
OSTLU_29382 OSTLU_26807 OSTLU_19323 OSTLU_30829 OSTLU_34329 OSTLU_34998 OSTLU_13599 OSTLU_27124 OSTLU_36770 OSTLU_30935 OSTLU_12468 Rbx1 OSTLU_30564 OSTLU_12545 OSTLU_4539

Protein degradation > peptide tagging > Homologous-to-Ubiquitin (HUB)-anchor addition (1):
OSTLU_37980

Protein degradation > peptide tagging > Membrane-anchored-Ubiquitin (MUB)-anchor addition (2):
OSTLU_38392, OSTLU_43750
